GDP-alpha-D-mannose biosynthesis in Sinosuthora webbiana

Class: Nucleotide-sugar biosynthesis. Proteins placed by automatic annotation (unreviewed entries).

Sub-pathway: alpha-D-mannose 1-phosphate from D-fructose 6-phosphate
Step 1 of 2: mannose-6-phosphate isomerase (EC 5.3.1.8). Genes: Mpi (SINWEB_R01064, A0A7K4UN34)
  D-mannose 6-phosphate = D-fructose 6-phosphate [RHEA:12356]
Step 2 of 2: phosphomannomutase (EC 5.4.2.8). Genes: Pmm1 (SINWEB_R06739, A0A7K4UFS5)
  alpha-D-mannose 1-phosphate = D-mannose 6-phosphate [RHEA:11140]
